Glycolysis in Manganibacter manganicus

Class: Carbohydrate degradation. Proteins placed by automatic annotation (unreviewed entries).

Sub-pathway: D-glyceraldehyde 3-phosphate and glycerone phosphate from D-glucose
Step 2 of 4: glucose-6-phosphate isomerase (EC 5.3.1.9). Genes: pgi (BFN67_07185, A0A1V8RKS8), pgiA (BFN67_18360, A0A1V8RR25)
  alpha-D-glucose 6-phosphate = beta-D-fructose 6-phosphate [RHEA:11816]
Step 3 of 4: diphosphate--fructose-6-phosphate 1-phosphotransferase (EC 2.7.1.90). Genes: pfp (BFN67_17510, A0A1V8RQY9)
  beta-D-fructose 6-phosphate + diphosphate = beta-D-fructose 1,6-bisphosphate + phosphate + H(+) [RHEA:13613]
Step 4 of 4: fructose-bisphosphate aldolase (EC 4.1.2.13). Genes: BFN67_15295 (A0A1V8RSX1), BFN67_14720 (A0A1V8RT73)
  beta-D-fructose 1,6-bisphosphate = D-glyceraldehyde 3-phosphate + dihydroxyacetone phosphate [RHEA:14729]

Sub-pathway: D-glyceraldehyde 3-phosphate from glycerone phosphate
Step 1 of 1: triose-phosphate isomerase (EC 5.3.1.1). Genes: tpiA (BFN67_03335, A0A1V8RSK8), BFN67_14730 (A0A1V8RTB0)
  D-glyceraldehyde 3-phosphate = dihydroxyacetone phosphate [RHEA:18585]

Sub-pathway: pyruvate from D-glyceraldehyde 3-phosphate
Step 2 of 5: phosphoglycerate kinase (EC 2.7.2.3). Genes: pgk (BFN67_15290, A0A1V8RT06)
  (2R)-3-phosphoglycerate + ATP = (2R)-3-phospho-glyceroyl phosphate + ADP [RHEA:14801]
Step 3 of 5: phosphoglycerate mutase (2,3-diphosphoglycerate-dependent) (EC 5.4.2.11); phosphoglycerate mutase (2,3-diphosphoglycerate-independent) (EC 5.4.2.12). Genes: gpmA (BFN67_14470, A0A1V8RT07)
  (2R)-2-phosphoglycerate = (2R)-3-phosphoglycerate [RHEA:15901]
Step 4 of 5: phosphopyruvate hydratase (EC 4.2.1.11). Genes: eno (BFN67_03385, A0A1V8RRV6)
  (2R)-2-phosphoglycerate = phosphoenolpyruvate + H2O [RHEA:10164]
